Mitophagy - animal - Pyrgilauda ruficollis (rufous-necked snowfinch)
KEGG pathway pruf04137
Organism: Pyrgilauda ruficollis (rufous-necked snowfinch) (Eukaryotes > Animals > Birds > Passeriformes)
Genes are placed on KEGG's reference pathway by orthology. The organism may not use every step.
Class: Cellular Processes > Transport and catabolism

Mitochondria act as the energy powerhouse of the cell, and are essential for eukaryotic cells to grow and function normally. However, deleterious byproducts of oxidative phosphorylation process called reactive oxidative species (ROS) lead to mitochondrial dysfunction. If the damage is too excessive to be repaired, such mitochondria are selectively recognized and targeted for degradation by a specific mode of autophagy, termed mitophagy. The loss of the mitochondrial membrane potential can induce mitophagy, involving the kinase PINK1 and the E3 ligase Parkin. PINK1 serves as the sensor for the mitochondrial depolarization and recruits Parkin, followed by ubiquitin-dependent recruitment of mitophagy receptors. There are also several PINK1/Parkin-independent mitophagy pathways, in which a group of LIR-containing receptors are required in response to different stimuli. Mitophagy contributes to the maintenance of a healthy mitochondrial network and the prevention of programmed cell death.

Interactions and regulation (reference wiring, genes placed by orthology):
- Key: -> activation, -| inhibition, => induced expression, =| repressed expression, --- binding, -+- dissociation, ..> indirect effect, -/- lost interaction, ... state change.
- AMFR -> the complex of UBA52/RPS27A + MFN1 group (MFN1, MFN2, RHOT1, RHOT2, FKBP8, TOMM70) (ubiquitination)
- SMURF1/SMURF2 -> the complex of UBA52/RPS27A + MFN1 group (ubiquitination)
- TRAF2 -> the complex of UBA52/RPS27A + MFN1 group (ubiquitination)
- MARCHF5 -> the complex of UBA52/RPS27A + MFN1 group (ubiquitination)
- AMBRA1 -> PINK1; HUWE1
- PINK1 -> BCL2L1 (phosphorylation)
- BCL2L1 -| PGAM5
- PGAM5 -| FUNDC1 (dephosphorylation)
- FUNDC1 --- GABARAPL1 group (GABARAPL1, GABARAP, GABARAPL2, MAP1LC3B, MAP1LC3C, MAP1LC3A)
- HUWE1 -> the complex of UBA52/RPS27A + MFN1 group (ubiquitination)
- the complex of PINK1 + TOMM40L + TOMM70 + TOMM20 + TOMM7 -> SIAH1; ARIH1; BECN1
- the complex of PINK1 + TOMM40L + TOMM70 + TOMM20 + TOMM7 -> PRKN (phosphorylation)
- ARIH1 -> the complex of UBA52/RPS27A + MFN1 group (ubiquitination)
- SIAH1 -> the complex of UBA52/RPS27A + MFN1 group (ubiquitination)
- PRKN -> the complex of UBA52/RPS27A + MFN1 group (ubiquitination)
- PRKN -| MFN2
- MFN2 --- OPA1
- MUL1/121353626 [MUL1] -> the complex of UBA52/RPS27A + MFN1 group (ubiquitination)
- TBK1 -> SQSTM1; OPTN (phosphorylation)
- SQSTM1 --- GABARAPL1 group
- OPTN --- GABARAPL1 group
- USP8 -> PRKN
- USP15 -| MFN1 group
- MFN1 group --- TAX1BP1; SQSTM1; OPTN; NBR1
- TAX1BP1 --- GABARAPL1 group
- NBR1 --- GABARAPL1 group
- USP30 -| MFN1 group
- CSNK2A1/CSNK2A2 -| FUNDC1 (phosphorylation)
- SRC -| FUNDC1 (phosphorylation)
- ULK1 -> FUNDC1; BNIP3; BNIP3L (phosphorylation)
- BNIP3L --- GABARAPL1 group
- BNIP3 --- GABARAPL1 group
- EIF2AK3 phosphorylates EIF2S1
- EIF2S1 -> ATF4
- ATF4 => PRKN
- HRAS group (HRAS, KRAS, NRAS, MRAS, RRAS2) -> HIF1A (indirect effect)
- HIF1A => BNIP3; BNIP3L
- MAPK8/MAPK9/MAPK10 -> JUN (phosphorylation)
- E2F1 => BNIP3
- BCL2L13 --- GABARAPL1 group
- FKBP8 --- GABARAPL1 group
- MUL1/121353626 [MUL1] --- GABARAPL1 group
- SAMM50 --- GABARAPL1 group
- PHB2 --- GABARAPL1 group
- NLRX1 --- GABARAPL1 group
- MTX1/MTX3/MTX2 --- GABARAPL1 group
- FOXO3 -> CITED2
- CITED2 =| BNIP3L
- SP1 => BNIP3L
- RABGEF1 -> RAB5A/RAB5C
- the complex of MON1A/121357329 [MON1] + CCZ1 -> RAB7A/RAB7B
- PRKN -> MITF; TFEB (indirect effect)
- TBC1D15 -> RAB7A/RAB7B

Genes:
- HRAS (121360994): GTPase HRas [K02833]
- UBA52 (121352668): ubiquitin-60S ribosomal protein L40 [K02927]
- RPS27A (121357058): ubiquitin-40S ribosomal protein S27a [K02977]
- CSNK2A1 (121348567): casein kinase II subunit alpha [K03097; EC 2.7.11.1]
- CSNK2A2 (121348790): casein kinase II subunit alpha' [K03097; EC 2.7.11.1]
- TRAF2 (121357539): TNF receptor-associated factor 2 isoform X1 [K03173; EC 2.3.2.27]
- EIF2S1 (121349488): eukaryotic translation initiation factor 2 subunit 1 [K03237]
- ATF4 (121361103): cyclic AMP-dependent transcription factor ATF-4 [K04374]
- MAPK8 (121350038): mitogen-activated protein kinase 8 isoform X1 [K04440; EC 2.7.11.24]
- MAPK9 (121361485): mitogen-activated protein kinase 9 isoform X1 [K04440; EC 2.7.11.24]
- MAPK10 (121365224): mitogen-activated protein kinase 10 isoform X1 [K04440; EC 2.7.11.24]
- JUN (121361966): transcription factor AP-1 [K04448]
- SIAH1 (121348837): E3 ubiquitin-protein ligase SIAH1 [K04506; EC 2.3.2.27]
- PRKN (121358731): E3 ubiquitin-protein ligase parkin [K04556; EC 2.3.2.31]
- BCL2L1 (121348599): bcl-2-like protein 1 [K04570]
- SMURF1 (121350803): E3 ubiquitin-protein ligase SMURF1 [K04678; EC 2.3.2.26]
- SMURF2 (121363370): E3 ubiquitin-protein ligase SMURF2 [K04678; EC 2.3.2.26]
- SP1 (121356081): transcription factor Sp1 [K04684]
- TBK1 (121352548): serine/threonine-protein kinase TBK1 isoform X1 [K05410; EC 2.7.11.10]
- PINK1 (121351377): serine/threonine-protein kinase PINK1, mitochondrial [K05688; EC 2.7.11.1]
- SRC (121359688): proto-oncogene tyrosine-protein kinase Src [K05704; EC 2.7.10.2]
- MFN2 (121358389): mitofusin 2 [K06030; EC 3.6.5.-]
- SAMM50 (121351890): outer membrane protein insertion porin family [K07277]
- KRAS (121354764): GTPase KRas [K07827]
- NRAS (121349762): GTPase NRas [K07828]
- RRAS2 (121360950): ras-related protein R-Ras2 [K07830]
- MRAS (121356604): ras-related protein M-Ras [K07831]
- RHOT1 (121363399): mitochondrial Rho GTPase 1 [K07870; EC 3.6.5.-]
- RHOT2 (121350648): mitochondrial Rho GTPase 2 [K07871; EC 3.6.5.-]
- RAB5A (121353028): Ras-related protein Rab-5A [K07887]
- RAB5C (121351110): Ras-related protein Rab-5C [K07889]
- RAB7A (121349658): Ras-related protein Rab-7A [K07897; EC 3.6.5.2]
- RAB7B (121349770): Ras-related protein Rab-7B [K07898]
- HIF1A (121349186): hypoxia-inducible factor 1 alpha [K08268]
- BECN1 (121351152): beclin [K08334]
- GABARAPL1 (121352101): GABA(A) receptor-associated protein [K08341]
- GABARAP (121360512): GABA(A) receptor-associated protein [K08341]
- GABARAPL2 (121362637): GABA(A) receptor-associated protein [K08341]
- EIF2AK3 (121348773): eukaryotic translation initiation factor 2-alpha kinase 3 [K08860; EC 2.7.11.1]
- FOXO3 (121359214): forkhead box protein O3 [K09408]
- MITF (121352789): microphthalmia-associated transcription factor [K09455]
- FKBP8 (121352667): peptidyl-prolyl cis-trans isomerase FKBP8 isoform X1 [K09574; EC 5.2.1.8]
- MAP1LC3B (121348965): microtubule-associated proteins 1A/1B light chain 3B [K10435]
- MAP1LC3C (121354914): microtubule-associated proteins 1A/1B light chain 3C [K10435]
- MAP1LC3A (121357315): microtubule-associated proteins 1A/1B light chain 3A isoform X1 [K10435]
- HUWE1 (121360557): E3 ubiquitin-protein ligase HUWE1 [K10592; EC 2.3.2.26]
- AMFR (121348781): E3 ubiquitin-protein ligase AMFR [K10636; EC 2.3.2.36]
- MARCHF5 (121350249): E3 ubiquitin-protein ligase MARCHF5 [K10660; EC 2.3.2.27]
- TOMM40L (121348554): mitochondrial import receptor subunit TOM40 [K11518]
- USP8 (121354403): ubiquitin carboxyl-terminal hydrolase 8 isoform X1 [K11839; EC 3.4.19.12]
- USP30 (121364817): ubiquitin carboxyl-terminal hydrolase 30 [K11851; EC 3.4.19.12]
- ARIH1 (121354340): E3 ubiquitin-protein ligase ARIH1 isoform X1 [K11968; EC 2.3.2.31]
- NLRX1 (121350239): NLR family member X1 [K12653]
- VCP (121354247): transitional endoplasmic reticulum ATPase [K13525]
- 121359113: transitional endoplasmic reticulum ATPase-like [K13525]
- SQSTM1 (121361307): sequestosome 1 [K14381]
- BNIP3 (121350065): BCL2/adenovirus E1B 19 kDa protein-interacting protein 3 [K15464]
- BNIP3L (121365969): BCL2/adenovirus E1B 19 kDa protein-interacting protein 3-like [K15465]
- BCL2L13 (121362676): Bcl-2-like protein 13 [K15485]
- TFEB (121353995): transcription factor EB [K15590]
- PGAM5 (121364793): serine/threonine-protein phosphatase PGAM5, mitochondrial isoform X1 [K15637; EC 3.1.3.16]
- MUL1 (121351372): mitochondrial ubiquitin ligase activator of NFKB 1 [K15688; EC 2.3.2.27]
- 121353626: mitochondrial ubiquitin ligase activator of nfkb 1-A-like [K15688; EC 2.3.2.27]
- OPA1 (121357920): dynamin-like 120 kDa protein, mitochondrial isoform X1 [K17079; EC 3.6.5.5]
- PHB2 (121351522): prohibitin 2 [K17081]
- E2F1 (121359607): transcription factor E2F1 [K17454]
- TOMM70 (121351634): mitochondrial import receptor subunit TOM70 [K17768]
- TOMM20 (121363283): mitochondrial import receptor subunit TOM20 [K17770]
- TOMM7 (121352988): mitochondrial import receptor subunit TOM7 [K17771]
- MTX1 (121352151): metaxin [K17776]
- MTX3 (121355439): metaxin [K17776]
- MTX2 (121356603): metaxin [K17776]
- ATG9A (121356781): autophagy-related protein 9 [K17907]
- 121356978: autophagy-related protein 9 [K17907]
- AMBRA1 (121349473): activating molecule in BECN1-regulated autophagy protein 1 [K17985]
- FUNDC1 (121364539): FUN14 domain-containing protein 1 [K17986]
- NBR1 (121351143): next to BRCA1 gene 1 protein [K17987]
- OPTN (121362339): optineurin [K19946]
- RABGEF1 (121361663): Rab5 GDP/GTP exchange factor [K20131]
- TBC1D15 (121352483): TBC1 domain family member 15 [K20168]
- MON1A (121352664): vacuolar fusion protein MON1 [K20195]
- 121357329: vacuolar fusion protein MON1 [K20195]
- USP15 (121352487): ubiquitin carboxyl-terminal hydrolase 15 isoform X1 [K21343; EC 3.4.19.12]
- TAX1BP1 (121352918): Tax1-binding protein 1 [K21347]
- MFN1 (121353650): mitofusin 1 [K21356; EC 3.6.5.-]
- ULK1 (121365157): serine/threonine-protein kinase ULK1 isoform X1 [K21357; EC 2.7.11.1]
- CITED2 (121354981): Cbp/p300-interacting transactivator 2 [K21361]
- CCZ1 (121350854): vacuolar fusion protein CCZ1, animal type [K27045]
